Pathway: Starch and sucrose metabolism - Ktedonosporobacter rubrisoli
KEGG pathway kbs00500
Organism: Ktedonosporobacter rubrisoli (Prokaryotes > Bacteria > Chloroflexota > Ktedonosporobacter)
The steps and any description are KEGG's general ones. This genome's genes are matched to them by orthology.
Class: Metabolism > Carbohydrate metabolism

Glycogen biosynthesis, glucose-1P => glycogen/starch (module M00854, complete in this genome)
1) D-Glucose 1-phosphate => UDP-glucose. UTP + D-Glucose 1-phosphate <=> Diphosphate + UDP-glucose (R00289, EC 2.7.7.9). Catalysed by UTP--glucose-1-phosphate uridylyltransferase: galU (EPA93_33315).
2) UDP-glucose => Amylose. UDP-glucose + Amylose <=> UDP + Amylose (R00292, EC 2.4.1.11). Catalysed by glycogen synthase: EPA93_41025, EPA93_21265.
3) From the substrate of step 1: D-Glucose 1-phosphate => ADP-glucose. Reaction R00948. No gene is listed for this step.
4) ADP-glucose => Amylose. ADP-glucose + Amylose <=> ADP + Amylose (R02421, EC 2.4.1.21). Catalysed by starch synthase: glgA (EPA93_42515).
5) Amylose <=> Starch (R02110, EC 2.4.1.18). Catalysed by 1,4-alpha-glucan branching enzyme: glgB (EPA93_17790).

Further reactions
- Starch => D-Glucose 1-phosphate. Starch + Orthophosphate <=> Amylose + D-Glucose 1-phosphate (R02111, EC 2.4.1.1). Catalysed by glycogen phosphorylase: EPA93_21475; 4-alpha-glucanotransferase: EPA93_42125.
- D-Glucose => D-Glucose 6-phosphate. ATP + D-Glucose <=> ADP + D-Glucose 6-phosphate (R00299, EC 2.7.1.2). Catalysed by glucokinase: glk (EPA93_17605); glucokinase: EPA93_32730, EPA93_41215, EPA93_41550, EPA93_31430, EPA93_46205.
- D-Glucose + ADP-glucose => alpha,alpha-Trehalose. ADP-glucose + D-Glucose <=> alpha,alpha-Trehalose + ADP (R08946, EC 2.4.1.245). Catalysed by trehalose synthase: EPA93_23110.
- D-Glucose + UDP-glucose => alpha,alpha-Trehalose. UDP-glucose + D-Glucose <=> alpha,alpha-Trehalose + UDP (R11306, EC 2.4.1.245). Catalysed by trehalose synthase: EPA93_23110.
- alpha,alpha-Trehalose => D-Glucose + beta-D-Glucose 1-phosphate. alpha,alpha-Trehalose + Orthophosphate <=> D-Glucose + beta-D-Glucose 1-phosphate (R02727, EC 2.4.1.64). Catalysed by alpha,alpha-trehalose phosphorylase: EPA93_18080.
- beta-D-Glucose 1-phosphate <=> D-Glucose 6-phosphate (R11310, EC 5.4.2.6). Catalysed by beta-phosphoglucomutase: pgmB (EPA93_19080).
- D-Glucose 6-phosphate <=> D-Fructose 6-phosphate (R00771, EC 5.3.1.9). Catalysed by glucose-6-phosphate isomerase: EPA93_18660.
- UDP-glucose + D-Glucose 6-phosphate => alpha,alpha'-Trehalose 6-phosphate. UDP-glucose + alpha-D-Glucose 6-phosphate <=> UDP + alpha,alpha'-Trehalose 6-phosphate (R02737, EC 2.4.1.15). Catalysed by trehalose 6-phosphate synthase: EPA93_30920.
- alpha,alpha'-Trehalose 6-phosphate => alpha,alpha-Trehalose. alpha,alpha'-Trehalose 6-phosphate + H2O <=> alpha,alpha-Trehalose + Orthophosphate (R02778, EC 3.1.3.12). Catalysed by trehalose 6-phosphate phosphatase: otsB (EPA93_47530), otsB (EPA93_02185).
- Cellobiose => D-Glucose. Cellobiose + H2O <=> 2 D-Glucose (R00306, EC 3.2.1.21). Catalysed by beta-glucosidase: EPA93_01100, EPA93_03600; beta-glucosidase: EPA93_00255, EPA93_43065, EPA93_30480.
- Cellobiose => 6-Phospho-beta-D-glucosyl-(1,4)-D-glucose. Protein N(pi)-phospho-L-histidine + Cellobiose <=> Protein histidine + 6-Phospho-beta-D-glucosyl-(1,4)-D-glucose (R11172, EC 2.7.1.205). Catalysed by cellobiose PTS system EIIB component: EPA93_44445; cellobiose PTS system EIIC component: EPA93_44440.
- 6-Phospho-beta-D-glucosyl-(1,4)-D-glucose => D-Glucose 6-phosphate + D-Glucose. 6-Phospho-beta-D-glucosyl-(1,4)-D-glucose + H2O <=> D-Glucose + D-Glucose 6-phosphate (R00839, EC 3.2.1.86). Catalysed by 6-phospho-beta-glucosidase: EPA93_20410.
- Cellulose => Cellodextrin. Cellulose + H2O <=> Cellulose + Cellodextrin (R11307, EC 3.2.1.4). Catalysed by endoglucanase: EPA93_39600, EPA93_38740, EPA93_26970, EPA93_18435.
- Cellodextrin => Cellobiose + D-Glucose. Cellodextrin + (n-2) H2O <=> (n-2) D-Glucose + Cellobiose (R02887, EC 3.2.1.21). Catalysed by beta-glucosidase: EPA93_01100, EPA93_03600; beta-glucosidase: EPA93_00255, EPA93_43065, EPA93_30480.
- Cellodextrin <=> Cellobiose (R11308, EC 3.2.1.4). Catalysed by endoglucanase: EPA93_39600, EPA93_38740, EPA93_26970, EPA93_18435.
- Starch => D-Glucose. Starch + H2O <=> D-Glucose + Starch (R01790, EC 3.2.1.3). Catalysed by glucoamylase: EPA93_25905.
- Starch <=> Dextrin + Maltose (R02112, EC 3.2.1.1, 3.2.1.133). Catalysed by cyclomaltodextrinase / maltogenic alpha-amylase / neopullulanase: EPA93_41375; alpha-amylase: EPA93_28680.
- Maltose => D-Glucose. Maltose + H2O <=> 2 D-Glucose (R00028, EC 3.2.1.20). Catalysed by alpha-glucosidase: EPA93_08815, EPA93_16695, EPA93_08235.
- Maltose => D-Glucose + Amylose. Amylose + n D-Glucose <=> n Maltose (R05196, EC 2.4.1.25). Catalysed by 4-alpha-glucanotransferase: EPA93_42125.
- Dextrin => D-Glucose. Dextrin + H2O <=> D-Glucose + Dextrin (R01791, EC 3.2.1.3). Catalysed by glucoamylase: EPA93_25905.
- Cyclomaltodextrin => Maltodextrin. Cyclomaltodextrin + H2O <=> Maltodextrin (R03122, EC 3.2.1.54). Catalysed by cyclomaltodextrinase / maltogenic alpha-amylase / neopullulanase: EPA93_41375.
- Maltodextrin => Maltose. Maltodextrin + H2O <=> Maltose (R11262, EC 3.2.1.1, 3.2.1.133). Catalysed by cyclomaltodextrinase / maltogenic alpha-amylase / neopullulanase: EPA93_41375; alpha-amylase: EPA93_28680.
- Sucrose => D-Glucose + D-Fructose. Sucrose + H2O <=> D-Fructose + D-Glucose (R00801, EC 3.2.1.20). Catalysed by alpha-glucosidase: EPA93_08815, EPA93_16695, EPA93_08235.
- D-Fructose => D-Fructose 6-phosphate. ATP + D-Fructose <=> ADP + D-Fructose 6-phosphate (R00760, EC 2.7.1.4). Catalysed by fructokinase: EPA93_07365.
- beta-D-Glucoside => D-Glucose. beta-D-Glucoside + H2O <=> D-Glucose + ROH (R03527, EC 3.2.1.21). Catalysed by beta-glucosidase: EPA93_01100, EPA93_03600; beta-glucosidase: EPA93_00255, EPA93_43065, EPA93_30480.

Modules complete in this genome
- Glycogen biosynthesis, glucose-1P => glycogen/starch (M00854)
